MapMan bin: Cellular respiration > oxidative phosphorylation > NADH dehydrogenase complex > non-core modules > component CAL
Species: Cardamine hirsuta
Database: MapMan bin assignment (PLAZA 5.0)
Identifier: 2.4.1.4.11
Parent bin: Cellular respiration > oxidative phosphorylation > NADH dehydrogenase complex > non-core modules

Genes assigned to this bin (2):
- CARHR277360
- CARHR157440
